Organism: Facklamia miroungae. Proteins placed by automatic annotation (unreviewed entries).

Sub-pathway: D-glyceraldehyde 3-phosphate and glycerone phosphate from D-tagatose 6-phosphate
Step 1 of 2: tagatose-6-phosphate kinase (EC 2.7.1.144). Genes: SAMN05421791_11110 (A0A1G7UN75)
  D-tagatofuranose 6-phosphate + ATP = D-tagatofuranose 1,6-bisphosphate + ADP + H(+) [RHEA:12420]

Pathway: D-tagatose 6-phosphate degradation (carbohydrate metabolism) in Facklamia miroungae.
